Ascorbate and aldarate metabolism - Saccharolobus islandicus REY15A
KEGG pathway sir00053
Organism: Saccharolobus islandicus REY15A (Prokaryotes > Archaea > Thermoproteota > Saccharolobus)
Derived from the reference map by orthology, which does not show that the pathway is active here.
Class: Metabolism > Carbohydrate metabolism

Reactions:
  beta-D-Glucuronoside => D-Glucuronate. H2O + beta-D-Glucuronoside <=> D-Glucuronate + Alcohol (R01478, EC 3.2.1.31). Catalysed by beta-glucuronidase: SiRe_2206.
  2,5-Dioxopentanoate <=> 2-Oxoglutarate. 2,5-Dioxopentanoate + NADP+ + H2O <=> 2-Oxoglutarate + NADPH + H+ (R00264, EC 1.2.1.26). Catalysed by 2,5-dioxopentanoate dehydrogenase: SiRe_2130.
  D-Arabinonate <=> 2-Dehydro-3-deoxy-D-xylonate. D-Arabinonate <=> 2-Dehydro-3-deoxy-D-xylonate + H2O (R03032, EC 4.2.1.5). Catalysed by D-arabinonate dehydratase: SiRe_2125.
  2-Dehydro-3-deoxy-D-xylonate <=> 2,5-Dioxopentanoate. 2-Dehydro-3-deoxy-D-xylonate <=> 2,5-Dioxopentanoate + H2O (R09186, EC 4.2.1.141). Catalysed by 2-dehydro-3-deoxy-D-arabinonate dehydratase: SiRe_2129.
  D-Arabinose <=> D-Arabinono-1,4-lactone. D-Arabinose + NADP+ <=> D-Arabinono-1,4-lactone + NADPH + H+ (R01575, EC 1.1.1.427). Catalysed by D-arabinose 1-dehydrogenase (NADP+): SiRe_0562.

Compounds on the reference map, across all species:
Pyruvate; 2-Oxoglutarate; UDP-glucose; Ascorbate; GDP-mannose; myo-Inositol; UDP-glucuronate; D-Glucuronate; D-Arabinose; D-Xylulose 5-phosphate; L-Arabinose; D-Galacturonate; 2,5-Dioxopentanoate; L-Arabinonate; D-Tagaturonate; UDP-D-galacturonate; 3-Dehydro-L-gulonate; D-Arabinono-1,4-lactone; 5-Dehydro-4-deoxy-D-glucarate; 2-Dehydro-3-deoxy-L-arabinonate; L-Gulonate; D-Glucarate; D-Arabinonate; D-Galactarate; L-Gulono-1,4-lactone; Monodehydroascorbate; L-Ribulose 5-phosphate; L-Arabinono-1,4-lactone; L-Galactono-1,4-lactone; 2-Hydroxy-3-oxopropanoate; Threonate; L-Galactose; GDP-L-galactose; D-Glucuronolactone; beta-D-Glucuronoside; 3-Dehydro-L-threonate; L-xylo-Hexulonolactone; L-Xylulose 5-phosphate; 2-Dehydro-3-deoxy-D-xylonate; 2-Dehydro-3-deoxy-D-glucarate; 1-Phospho-alpha-D-galacturonate; (4R,5S)-4,5,6-Trihydroxy-2,3-dioxohexanoate; D-Glucuronate 1-phosphate; L-Xylonate; L-Lyxonate; Dehydroascorbate; Dehydro-D-arabinono-1,4-lactone; 3-Dehydro-L-gulonate 6-phosphate; L-Gulose; L-Gulose 1-phosphate; GDP-L-gulose; beta-L-Galactose 1-phosphate; L-Galactonate; L-Ascorbate 6-phosphate; D-Galactaro-1,5-lactone; D-Galactaro-1,4-lactone; L-Galactono-1,5-lactone

Related pathways:
  Citrate cycle (TCA cycle); Pentose and glucuronate interconversions; Fructose and mannose metabolism; Amino sugar and nucleotide sugar metabolism; Glyoxylate and dicarboxylate metabolism
